Organism: Cardamine hirsuta
Source: MapMan bin assignment (PLAZA 5.0)

Classical (9):
CARHR278240, CARHR121400, CARHR143320, CARHR286310, CARHR194310, CARHR287870, CARHR150740, CARHR279360, CARHR274310

Subgroup 2 (2):
CARHR114380, CARHR245850

Fasciclin-type (20):
CARHR003200, CARHR086250, CARHR087170, CARHR102750, CARHR111070, CARHR117610, CARHR130120, CARHR140660, CARHR162130, CARHR171290, CARHR179140, CARHR206230, CARHR207140, CARHR210180, CARHR213470, CARHR220550, CARHR239250, CARHR253380, CARHR269050, CARHR274160

Xylogen-type (13):
CARHR034910, CARHR044910, CARHR098450, CARHR104680, CARHR114550, CARHR119480, CARHR139470, CARHR143520, CARHR168940, CARHR204040, CARHR221370, CARHR259650, CARHR277990

Glycosylation (8):
CARHR116220, CARHR276400, CARHR227640, CARHR080970, CARHR156570, CARHR266400, CARHR024750, CARHR068120

MapMan bin: Cell wall organisation > cell wall proteins > hydroxyproline-rich glycoprotein activities > arabinogalactan-protein activities
Identifier: 21.4.1.1
Parent bin: Cell wall organisation > cell wall proteins > hydroxyproline-rich glycoprotein activities
Child terms with annotated genes: Cell wall organisation > cell wall proteins > hydroxyproline-rich glycoprotein activities > arabinogalactan-protein activities > classical arabinogalactan protein (9); Cell wall organisation > cell wall proteins > hydroxyproline-rich glycoprotein activities > arabinogalactan-protein activities > lysine-rich arabinogalactan protein (2); Cell wall organisation > cell wall proteins > hydroxyproline-rich glycoprotein activities > arabinogalactan-protein activities > Fasciclin-type arabinogalactan protein (FLA) (20); Cell wall organisation > cell wall proteins > hydroxyproline-rich glycoprotein activities > arabinogalactan-protein activities > Xylogen-type arabinogalactan protein (XYP/XYLP) (13); Cell wall organisation > cell wall proteins > hydroxyproline-rich glycoprotein activities > arabinogalactan-protein activities > arabinogalactan protein glycosylation (8)
